phosphatidylethanolamine biosynthesis II

Organism: Capsella grandiflora
Source: CgrandifloraCyc enzyme list, placed on PMN pathways by enzyme name (computationally predicted pathway/genome database)

Identifier: PWY4FS-6
Synonyms: Kennedy pathway
Pathway class: Phosphatidylethanolamine Biosynthesis
Evidence in the reference record: computational

Summary (from the reference record of this pathway):
Phospholipids are the major structural components of biological membranes in plants, animals, and yeasts. In plants, phospholipids predominate extra-chloroplast membranes including the plasma membrane, mitochondria membrane, endoplasmic reticulum, and microsomal membrane, with phosphatidylcholine and phosphatidylethanolamine being the major constituents. Phospholipids are mostly synthesized in the endoplasmic reticulum membrane. Once synthesized, they are transported to other phospholipid containing membranes. There are at least three different pathways contribute to phosphatidylethanolamine biosynthesis, the decarboxylation pathway (phosphatidylserine and phosphatidylethanolamine biosynthesis I), the phosphoethanolamine transfer pathway (depicted here), and the base (head group) exchange reaction (a phosphatidylethanolamine + L-serine <=> a phosphatidylserine + ethanolamine). The phosphoethanolamine transfer pathway (this one) is believed to be the major pathway in phosphatidylserine biosynthesis.

Reaction steps:
1. H+ + L-serine => ethanolamine + CO2 (EC 4.1.1; RXN-5641)
   no enzyme is linked to this step in the database
2. ethanolamine + ATP => H+ + O-phosphoethanolamine + ADP (EC 2.7.1.82; ETHANOLAMINE-KINASE-RXN)
   enzyme: ethanolamine kinase, encoded by Cagra.0682s0005, Cagra.3573s0001, Cagra.6925s0001, Cagra.3132s0019, Cagra.2418s0015
3. H+ + O-phosphoethanolamine + CTP => CDP-ethanolamine + diphosphate (EC 2.7.7.14; 2.7.7.14-RXN)
   enzyme: ethanolamine-phosphate cytidylyltransferase, encoded by Cagra.2692s0025
4. a 1,2-diacyl-sn-glycerol + CDP-ethanolamine => a phosphatidylethanolamine + CMP + H+ (EC 2.7.8.1; ETHANOLAMINEPHOSPHOTRANSFERASE-RXN)
   enzyme: 1,2-diacyl-sn-glycerol ethanolaminephosphotransferase, encoded by Cagra.3501s0148, Cagra.0417s0016

Genes (8): Cagra.0682s0005, Cagra.3573s0001, Cagra.6925s0001, Cagra.3132s0019, Cagra.2418s0015, Cagra.2692s0025, Cagra.3501s0148, Cagra.0417s0016
